Organism: Lotus japonicus
Source: PlantRegMap
Method: promoter motif matches that lie in conserved elements or pass the FunTFBS conservation filter

Targets with a functional binding site (FunTFBS) (31):
Lj4g3v2478490, Lj6g3v1302980, Lj4g3v1785980, Lj3g3v3054550, Lj3g3v0461670, Lj0g3v0130899, Lj4g3v0620700, Lj4g3v2171460, Lj5g3v1697680, Lj0g3v0149129, Lj1g3v3891960, Lj2g3v1550000, Lj0g3v0078479, Lj0g3v0059369, Lj3g3v2849060, Lj0g3v0008489, Lj0g3v0241179, Lj5g3v1697670, Lj5g3v1697690, Lj1g3v3981490, Lj0g3v0091679, Lj5g3v0626930, Lj5g3v0627010, Lj4g3v2730350, Lj0g3v0276329,
Lj0g3v0193049, Lj3g3v3200830, Lj1g3v3891950, Lj5g3v1666260, Lj4g3v1335620, Lj6g3v0607250

Targets with a motif in a conserved element (142):
Lj0g3v0011699, Lj0g3v0011709, Lj0g3v0019969, Lj0g3v0055069, Lj0g3v0059969, Lj0g3v0065159, Lj0g3v0065169, Lj0g3v0073799, Lj0g3v0078789, Lj0g3v0100069, Lj0g3v0100079, Lj0g3v0113799, Lj0g3v0139529, Lj0g3v0175969, Lj0g3v0183899, Lj0g3v0187619, Lj0g3v0196509, Lj0g3v0200629, Lj0g3v0214909, Lj0g3v0241409, Lj0g3v0256369, Lj0g3v0264049, Lj0g3v0289959, Lj0g3v0291099, Lj0g3v0292759,
Lj0g3v0292899, Lj0g3v0295029, Lj0g3v0296209, Lj0g3v0296299, Lj0g3v0298639, Lj0g3v0299119, Lj0g3v0304029, Lj0g3v0306069, Lj0g3v0306189, Lj0g3v0306689, Lj0g3v0307529, Lj0g3v0308459, Lj0g3v0308469, Lj0g3v0309749, Lj0g3v0310389, Lj0g3v0311969, Lj0g3v0315309, Lj0g3v0316219, Lj0g3v0316289, Lj0g3v0317499, Lj0g3v0318249, Lj0g3v0319879, Lj0g3v0320679, Lj0g3v0322399, Lj0g3v0323279,
Lj0g3v0324349, Lj0g3v0325139, Lj0g3v0326899, Lj0g3v0326989, Lj0g3v0328009, Lj0g3v0328859, Lj0g3v0331329, Lj0g3v0331679, Lj0g3v0333389, Lj0g3v0334249, Lj0g3v0334279, Lj0g3v0334839, Lj0g3v0336929, Lj0g3v0338619, Lj0g3v0338929, Lj0g3v0339389, Lj0g3v0339549, Lj0g3v0342019, Lj0g3v0345419, Lj0g3v0346089, Lj0g3v0346849, Lj0g3v0348459, Lj0g3v0349279, Lj0g3v0349549, Lj0g3v0350229,
Lj0g3v0351109, Lj0g3v0351839, Lj0g3v0357749, Lj0g3v0358379, Lj0g3v0359579, Lj0g3v0361469, Lj0g3v0362579, Lj0g3v0363429, Lj0g3v0363949, Lj1g3v0203170, Lj1g3v1442770, Lj1g3v1442780, Lj1g3v1798690, Lj1g3v1991580, Lj1g3v3439070, Lj1g3v3439090, Lj1g3v3553730, Lj1g3v3716950, Lj1g3v3902920, Lj1g3v3902930, Lj1g3v3902960, Lj1g3v4079400, Lj2g3v0661380, Lj2g3v0824650, Lj2g3v1199950,
Lj2g3v1437090, Lj2g3v1470850, Lj2g3v1470860, Lj2g3v1758470, Lj2g3v1768560, Lj2g3v2002970, Lj2g3v2470450, Lj2g3v3022860, Lj2g3v3339000, Lj3g3v0428460, Lj3g3v1541420, Lj3g3v2213510, Lj3g3v3313890, Lj3g3v3724430, Lj3g3v3737690, Lj4g3v0975530, Lj4g3v1200790, Lj4g3v1200800, Lj4g3v1287310, Lj4g3v1597020, Lj4g3v1597040, Lj4g3v1635560, Lj4g3v2400890, Lj4g3v2618490, Lj4g3v3099570,
Lj4g3v3115040, Lj5g3v0102620, Lj5g3v0134300, Lj5g3v1427600, Lj5g3v1949660, Lj5g3v1949680, Lj5g3v2166270, Lj6g3v0528280, Lj6g3v1421130, Lj6g3v2168690, Lj6g3v2168700, Lj6g3v2274410, Lj6g3v2274420, Ljchlorog3v0010740, Ljchlorog3v0010760, Ljmitog3v0000580, Ljmitog3v0000680

Regulon: Lj4g3v0819990 targets
